Organism: Mus musculus (translated from human by orthology)
Evidence: text mining, prediction, high-throughput screens or automatic expansion of pathway diagrams; not curated as such by hand

Text-mined or predicted regulation:
- Cck (Cholecystokinin) acts on [this gene product] [REACH; PMID 21810446]
- Map4k2 (Mitogen-activated protein kinase kinase kinase kinase 2) acts on [this gene product] [REACH; PMID 26090489]
- Rps6ka3 (Ribosomal protein S6 kinase alpha-3) acts on [this gene product] [NetworKIN; PMID 17570479]
- Ebf1 (Transcription factor COE1) induces transcription of [this gene product] [ExTRI; PMID 24657615]
- Hif1a (Hypoxia-inducible factor 1-alpha) regulates transcription of [this gene product] [PAZAR, DoRothEA confidence D; PMID 21447827]
- Jund (Transcription factor JunD) induces transcription of [this gene product] [ExTRI; PMID 16264271]
- Myc (Myc proto-oncogene protein) induces transcription of [this gene product] [ExTRI; PMID 15345217]
- Ssrp1 (FACT complex subunit SSRP1) induces transcription of [this gene product] [ExTRI; PMID 16264271]
- Stat4 induces transcription of [this gene product] [ExTRI; PMID 22586032]
- Transcription factors without a cited paper, each regulates transcription of [this gene product]: Cebpa, E2f1, Egr1, Esr1, Ets1, Hnf4a, Stat1, Tal1, Tfap2c, Znf263 [PAZAR, DoRothEA confidence D]; Ctcf [HOCOMOCO, JASPAR, PAZAR, DoRothEA confidence C]; Elf3, Hoxa9, Maf, Myb, Stat5b [ReMap, DoRothEA confidence D]; Foxa1, Gata2 [JASPAR, PAZAR, DoRothEA confidence C]; Gata3 [ARACNe-GTEx, HOCOMOCO, JASPAR, PAZAR, DoRothEA confidence B]; Spi1 [HOCOMOCO, PAZAR, DoRothEA confidence C]; Tbx21 [ARACNe-GTEx, ReMap, DoRothEA confidence C]
- Phosphorylation at Thr219 by Map4k2 [REACH; PMID 26090489]
- Phosphorylation at Thr538 by [this gene product] [REACH; PMID 21810446]; Pdpk1 [REACH, Reactome; PMID 20863851]; Cck [REACH; PMID 21810446]; Prkaa1 [REACH; PMID 22330070]
- Phosphorylation at Ser676 by Map4k3 [REACH; PMID 22798961]; Pdpk1 [Reactome]
- Phosphorylation at Ser695 by Map4k3 [REACH; PMID 22798961]; Cd28 [REACH; PMID 16009340]; Rps6ka3 [KEA; PMID 17570479]; Pdpk1 [Reactome]

Target: Prkcq
Identifier: Q02111
Protein name: Protein kinase C theta type